EMBL GEMs Desulfovibrio dechloracetivorans BerOc1: Pentose phosphate pathway
Organism: Desulfovibrio dechloracetivorans BerOc1
7 reactions and 5 genes.
The model file names no subsystems; reactions are grouped by the subsystem or pathway that their identifiers have in BiGG, VMH, KEGG or MetaCyc, so a group may be only a fragment of its pathway.

1. Ribose-5-phosphate isomerase (RPI), EC 5.3.1.6
   Alpha-D-Ribose 5-phosphate ⇌ D-Ribulose 5-phosphate  (cytosol)
   Genes: WP_071545621.1

2. Ribulose 5-phosphate 3-epimerase (RPE), EC 5.1.3.1
   D-Ribulose 5-phosphate ⇌ D-Xylulose 5-phosphate  (cytosol)
   Genes: WP_071546695.1

3. Transketolase (TKT1), EC 2.2.1.1
   Alpha-D-Ribose 5-phosphate + D-Xylulose 5-phosphate ⇌ Glyceraldehyde 3-phosphate + Sedoheptulose 7-phosphate  (cytosol)
   Genes: WP_071545620.1

4. Transaldolase (TALA), EC 2.2.1.2
   Glyceraldehyde 3-phosphate + Sedoheptulose 7-phosphate ⇌ D-Erythrose 4-phosphate + D-Fructose 6-phosphate  (cytosol)
   Genes: WP_071544995.1

5. Transketolase (TKT2), EC 2.2.1.1
   D-Erythrose 4-phosphate + D-Xylulose 5-phosphate ⇌ D-Fructose 6-phosphate + Glyceraldehyde 3-phosphate  (cytosol)
   Genes: WP_071545620.1

6. Phosphofructokinase (s7p) (PFK_3), EC 2.7.1.11
   ATP + Sedoheptulose 7-phosphate → ADP + H+ + Sedoheptulose 1,7-bisphosphate  (cytosol)

7. Sedoheptulose-bisphosphatase (SBP), EC 3.1.3.37
   H2O + Sedoheptulose 1,7-bisphosphate → Phosphate + Sedoheptulose 7-phosphate  (cytosol)
   Genes: WP_071547201.1

Genes: WP_071546695.1, WP_071545621.1, WP_071547201.1, WP_071544995.1, WP_071545620.1